# Sesquiterpenoid and triterpenoid biosynthesis - Bradyrhizobium xenonodulans
KEGG pathway bxn00909
Organism: Bradyrhizobium xenonodulans (Prokaryotes > Bacteria > Alphaproteobacteria > Bradyrhizobium)
Genes are placed on KEGG's reference pathway by orthology. The organism may not use every step.
Only part of this genome's gene assignments is listed here.
Class: Metabolism > Metabolism of terpenoids and polyketides

[Reactions]
- Squalene <=> Diploptene (R07322, EC 5.4.99.17). Catalysed by squalene-hopene/tetraprenyl-beta-curcumene cyclase: shc (I3J27_11375).
- Squalene => Diplopterol. Squalene + H2O <=> Diplopterol (R07323, EC 4.2.1.129). Catalysed by squalene-hopene/tetraprenyl-beta-curcumene cyclase: shc.
